Valine, leucine and isoleucine degradation - Opisthocomus hoazin (hoatzin)
KEGG pathway oha00280
Organism: Opisthocomus hoazin (hoatzin) (Eukaryotes > Animals > Birds > other Neoaves)
Derived from the reference map by orthology, which does not show that the pathway is active here.
Class: Metabolism > Amino acid metabolism

## Propanoyl-CoA metabolism, propanoyl-CoA => succinyl-CoA (module M00741, complete in this genome)
(1) Propanoyl-CoA => (S)-Methylmalonyl-CoA. ATP + Propanoyl-CoA + HCO3- <=> ADP + Orthophosphate + (S)-Methylmalonyl-CoA (R01859, EC 6.4.1.3). Catalysed by propionyl-CoA carboxylase alpha subunit: PCCA (104328460); propionyl-CoA carboxylase beta subunit: PCCB (104335084).
(2) (S)-Methylmalonyl-CoA <=> (R)-Methylmalonyl-CoA. (R)-Methylmalonyl-CoA <=> (S)-Methylmalonyl-CoA (R02765, EC 5.1.99.1). Catalysed by methylmalonyl-CoA/ethylmalonyl-CoA epimerase: MCEE (104330753).
(3) (R)-Methylmalonyl-CoA <=> Succinyl-CoA (R00833, EC 5.4.99.2). Catalysed by methylmalonyl-CoA mutase: MMUT (104332760).

## Leucine degradation, leucine => acetoacetate + acetyl-CoA (module M00036, partly present)
(1) L-Leucine <=> 4-Methyl-2-oxopentanoate. L-Leucine + 2-Oxoglutarate <=> 4-Methyl-2-oxopentanoate + L-Glutamate (R01090, EC 2.6.1.42). Catalysed by branched-chain amino acid aminotransferase: BCAT1 (104327201).
(2) 4-Methyl-2-oxopentanoate + Enzyme N6-(lipoyl)lysine => [Dihydrolipoyllysine-residue (2-methylpropanoyl)transferase] S-(3-methylbutanoyl)dihydrolipoyllysine. 4-Methyl-2-oxopentanoate + Thiamin diphosphate <=> 3-Methyl-1-hydroxybutyl-ThPP + CO2 (R07601, EC 1.2.4.4). Catalysed by 2-oxoisovalerate dehydrogenase E1 component subunit beta: BCKDHB (104330407). Then: 3-Methyl-1-hydroxybutyl-ThPP + Enzyme N6-(lipoyl)lysine <=> [Dihydrolipoyllysine-residue (2-methylpropanoyl)transferase] S-(3-methylbutanoyl)dihydrolipoyllysine + Thiamin diphosphate (R07602, EC 1.2.4.4). Catalysed by 2-oxoisovalerate dehydrogenase E1 component subunit beta: BCKDHB.
(3) [Dihydrolipoyllysine-residue (2-methylpropanoyl)transferase] S-(3-methylbutanoyl)dihydrolipoyllysine => 3-Methylbutanoyl-CoA + Enzyme N6-(dihydrolipoyl)lysine. 3-Methylbutanoyl-CoA + Enzyme N6-(dihydrolipoyl)lysine <=> CoA + [Dihydrolipoyllysine-residue (2-methylpropanoyl)transferase] S-(3-methylbutanoyl)dihydrolipoyllysine (R04097, EC 2.3.1.168). Catalysed by 2-oxoisovalerate dehydrogenase E2 component (dihydrolipoyl transacylase): DBT (104332588).
(4) Enzyme N6-(dihydrolipoyl)lysine => Enzyme N6-(lipoyl)lysine. Enzyme N6-(dihydrolipoyl)lysine + NAD+ <=> Enzyme N6-(lipoyl)lysine + NADH + H+ (R07618, EC 1.8.1.4). Catalysed by dihydrolipoyl dehydrogenase: DLD (104328739).
(5) From the product of step 3: 3-Methylbutanoyl-CoA => 3-Methylcrotonyl-CoA. 3-Methylbutanoyl-CoA + FAD <=> 3-Methylcrotonyl-CoA + FADH2 (R04095, EC 1.3.8.4, 1.3.8.7). Catalysed by acyl-CoA dehydrogenase: ACADM (104336850); isovaleryl-CoA dehydrogenase: IVD (104326709).
(6) 3-Methylcrotonyl-CoA => 3-Methylglutaconyl-CoA. ATP + 3-Methylcrotonyl-CoA + HCO3- <=> ADP + Orthophosphate + 3-Methylglutaconyl-CoA (R04138, EC 6.4.1.4). Catalysed by 3-methylcrotonyl-CoA carboxylase alpha subunit: MCCC1 (104336002); 3-methylcrotonyl-CoA carboxylase beta subunit: 104335052, MCCC2 (104337939).
(7) 3-Methylglutaconyl-CoA <=> (S)-3-Hydroxy-3-methylglutaryl-CoA. (S)-3-Hydroxy-3-methylglutaryl-CoA <=> 3-Methylglutaconyl-CoA + H2O (R02085, EC 4.2.1.18). Catalysed by methylglutaconyl-CoA hydratase: AUH (104331400).
(8) (S)-3-Hydroxy-3-methylglutaryl-CoA => Acetoacetate. (S)-3-Hydroxy-3-methylglutaryl-CoA <=> Acetyl-CoA + Acetoacetate (R01360, EC 4.1.3.4). Catalysed by hydroxymethylglutaryl-CoA lyase: HMGCL (104326307), HMGCLL1 (104336508).

## Further reactions
* 3-Methyl-2-oxobutanoic acid + Thiamin diphosphate => 2-Methyl-1-hydroxypropyl-ThPP. 3-Methyl-2-oxobutanoic acid + Thiamin diphosphate <=> 2-Methyl-1-hydroxypropyl-ThPP + CO2 (R07599, EC 1.2.4.4). Catalysed by 2-oxoisovalerate dehydrogenase E1 component subunit beta: BCKDHB.
* 2-Methyl-1-hydroxypropyl-ThPP + Enzyme N6-(lipoyl)lysine <=> [Dihydrolipoyllysine-residue (2-methylpropanoyl)transferase] S-(2-methylpropanoyl)dihydrolipoyllysine + Thiamin diphosphate (R07600, EC 1.2.4.4). Catalysed by 2-oxoisovalerate dehydrogenase E1 component subunit beta: BCKDHB.
* (S)-3-Methyl-2-oxopentanoic acid + Thiamin diphosphate => 2-Methyl-1-hydroxybutyl-ThPP. (S)-3-Methyl-2-oxopentanoic acid + Thiamin diphosphate <=> 2-Methyl-1-hydroxybutyl-ThPP + CO2 (R07603, EC 1.2.4.4). Catalysed by 2-oxoisovalerate dehydrogenase E1 component subunit beta: BCKDHB.
* Enzyme N6-(lipoyl)lysine + 2-Methyl-1-hydroxybutyl-ThPP => [Dihydrolipoyllysine-residue (2-methylpropanoyl)transferase] S-(2-methylbutanoyl)dihydrolipoyllysine + Thiamin diphosphate. 2-Methyl-1-hydroxybutyl-ThPP + Enzyme N6-(lipoyl)lysine <=> [Dihydrolipoyllysine-residue (2-methylpropanoyl)transferase] S-(2-methylbutanoyl)dihydrolipoyllysine + Thiamin diphosphate (R07604, EC 1.2.4.4). Catalysed by 2-oxoisovalerate dehydrogenase E1 component subunit beta: BCKDHB.
* [Dihydrolipoyllysine-residue (2-methylpropanoyl)transferase] S-(2-methylbutanoyl)dihydrolipoyllysine => (S)-2-Methylbutanoyl-CoA + Enzyme N6-(dihydrolipoyl)lysine. (S)-2-Methylbutanoyl-CoA + Enzyme N6-(dihydrolipoyl)lysine <=> CoA + [Dihydrolipoyllysine-residue (2-methylpropanoyl)transferase] S-(2-methylbutanoyl)dihydrolipoyllysine (R03174, EC 2.3.1.168). Catalysed by 2-oxoisovalerate dehydrogenase E2 component (dihydrolipoyl transacylase): DBT.
* (S)-2-Methylbutanoyl-CoA => 2-Methylbut-2-enoyl-CoA. (S)-2-Methylbutanoyl-CoA + Acceptor <=> 2-Methylbut-2-enoyl-CoA + Reduced acceptor (R03172, EC 1.3.8.1, 1.3.8.5, 1.3.8.7). Catalysed by butyryl-CoA dehydrogenase: ACADS (104331440); acyl-CoA dehydrogenase: ACADM; short-chain 2-methylacyl-CoA dehydrogenase: ACADSB (104339600).
* 2-Methylbut-2-enoyl-CoA => (2S,3S)-3-Hydroxy-2-methylbutanoyl-CoA. (2S,3S)-3-Hydroxy-2-methylbutanoyl-CoA <=> 2-Methylbut-2-enoyl-CoA + H2O (R04204, EC 4.2.1.17). Catalysed by enoyl-CoA hydratase / 3-hydroxyacyl-CoA dehydrogenase / 3,2-trans-enoyl-CoA isomerase: EHHADH (104335115); enoyl-CoA hydratase / long-chain 3-hydroxyacyl-CoA dehydrogenase: HADHA (104337467).
* (2S,3S)-3-Hydroxy-2-methylbutanoyl-CoA <=> 2-Methylacetoacetyl-CoA. (2S,3S)-3-Hydroxy-2-methylbutanoyl-CoA + NAD+ <=> 2-Methylacetoacetyl-CoA + NADH + H+ (R04203, EC 1.1.1.35). Catalysed by 3-hydroxyacyl-CoA dehydrogenase: HADH (104327261); enoyl-CoA hydratase / 3-hydroxyacyl-CoA dehydrogenase / 3,2-trans-enoyl-CoA isomerase: EHHADH.
* 2-Methylacetoacetyl-CoA => Propanoyl-CoA + Acetyl-CoA. Propanoyl-CoA + Acetyl-CoA <=> CoA + 2-Methylacetoacetyl-CoA (R00927, EC 2.3.1.16). Catalysed by acetyl-CoA acyltransferase 2: ACAA2 (104335613); acetyl-CoA acyltransferase: HADHB (104337459); acetyl-CoA acyltransferase 1: ACAA1 (104337185).
* Acetyl-CoA <=> Acetoacetyl-CoA. 2 Acetyl-CoA <=> CoA + Acetoacetyl-CoA (R00238, EC 2.3.1.16, 2.3.1.9). Catalysed by acetyl-CoA C-acetyltransferase: ACAT1 (104333069), ACAT2 (104334702); acetyl-CoA acyltransferase 2: ACAA2; acetyl-CoA acyltransferase: HADHB; acetyl-CoA acyltransferase 1: ACAA1.
* Acetyl-CoA + Acetoacetyl-CoA => (S)-3-Hydroxy-3-methylglutaryl-CoA. (S)-3-Hydroxy-3-methylglutaryl-CoA + CoA <=> Acetyl-CoA + H2O + Acetoacetyl-CoA (R01978, EC 2.3.3.10). Catalysed by hydroxymethylglutaryl-CoA synthase: HMGCS2 (104333722), HMGCS1 (104337695).
* [Dihydrolipoyllysine-residue (2-methylpropanoyl)transferase] S-(2-methylpropanoyl)dihydrolipoyllysine => 2-Methylpropanoyl-CoA + Enzyme N6-(dihydrolipoyl)lysine. 2-Methylpropanoyl-CoA + Enzyme N6-(dihydrolipoyl)lysine <=> CoA + [Dihydrolipoyllysine-residue (2-methylpropanoyl)transferase] S-(2-methylpropanoyl)dihydrolipoyllysine (R02662, EC 2.3.1.168). Catalysed by 2-oxoisovalerate dehydrogenase E2 component (dihydrolipoyl transacylase): DBT.
* 2-Methylpropanoyl-CoA => 2-Methylprop-2-enoyl-CoA. 2-Methylpropanoyl-CoA + Acceptor <=> 2-Methylprop-2-enoyl-CoA + Reduced acceptor (R02661, EC 1.3.8.1, 1.3.8.5, 1.3.8.7, 1.3.99.-). Catalysed by butyryl-CoA dehydrogenase: ACADS; acyl-CoA dehydrogenase: ACADM; short-chain 2-methylacyl-CoA dehydrogenase: ACADSB; isobutyryl-CoA dehydrogenase: ACAD8 (104336425).
* 2-Methylprop-2-enoyl-CoA => (S)-3-Hydroxyisobutyryl-CoA. 2-Methylprop-2-enoyl-CoA + H2O <=> (S)-3-Hydroxyisobutyryl-CoA (R04224, EC 4.2.1.17). Catalysed by enoyl-CoA hydratase / 3-hydroxyacyl-CoA dehydrogenase / 3,2-trans-enoyl-CoA isomerase: EHHADH; enoyl-CoA hydratase / long-chain 3-hydroxyacyl-CoA dehydrogenase: HADHA.
* (S)-3-Hydroxyisobutyryl-CoA => (S)-3-Hydroxyisobutyrate. (S)-3-Hydroxyisobutyryl-CoA + H2O <=> CoA + (S)-3-Hydroxyisobutyrate (R05064, EC 3.1.2.4). Catalysed by 3-hydroxyisobutyryl-CoA hydrolase: HIBCH (104328410).
* (S)-3-Hydroxyisobutyrate <=> (S)-Methylmalonate semialdehyde. (S)-3-Hydroxyisobutyrate + NAD+ <=> (S)-Methylmalonate semialdehyde + NADH + H+ (R05066, EC 1.1.1.31). Catalysed by 3-hydroxyisobutyrate dehydrogenase: HIBADH (104335592).
* (S)-Methylmalonate semialdehyde => Methylmalonate. (S)-Methylmalonate semialdehyde + NAD+ + H2O <=> Methylmalonate + NADH + H+ (R03869, EC 1.2.1.3). Catalysed by aldehyde dehydrogenase (NAD+): ALDH2 (104335305), ALDH3A2 (104339644); aldehyde dehydrogenase family 9 member A1: ALDH9A1 (104333710); aldehyde dehydrogenase family 7 member A1: ALDH7A1 (104327313).
* Methylmalonate => (R)-Methylmalonyl-CoA. Methylmalonate + CoA + ATP <=> (R)-Methylmalonyl-CoA + AMP + Diphosphate (R03383, EC 6.2.1.-). Catalysed by malonyl-CoA/methylmalonyl-CoA synthetase: ACSF3 (104337077).
* (S)-Methylmalonate semialdehyde => Methylmalonate. Methylmalonate + Hydrogen peroxide <=> (S)-Methylmalonate semialdehyde + Oxygen + H2O (R03871, EC 1.2.3.1). Catalysed by aldehyde oxidase: AOX1 (104332303).
* 3-Methylcrotonyl-CoA <=> 3-Hydroxyisovaleryl-CoA. 3-Hydroxyisovaleryl-CoA <=> 3-Methylcrotonyl-CoA + H2O (R04137, EC 4.2.1.17). Catalysed by enoyl-CoA hydratase / 3-hydroxyacyl-CoA dehydrogenase / 3,2-trans-enoyl-CoA isomerase: EHHADH; enoyl-CoA hydratase / long-chain 3-hydroxyacyl-CoA dehydrogenase: HADHA.
* Acetoacetate <=> Acetoacetyl-CoA. Succinyl-CoA + Acetoacetate <=> Succinate + Acetoacetyl-CoA (R00410, EC 2.8.3.5). Catalysed by 3-oxoacid CoA-transferase: OXCT1 (104337765).
* Acetoacetate => Acetoacetyl-CoA. ATP + Acetoacetate + CoA <=> AMP + Diphosphate + Acetoacetyl-CoA (R01357, EC 6.2.1.16). Catalysed by acetoacetyl-CoA synthetase: AACS (104327598).
* L-Valine <=> 3-Methyl-2-oxobutanoic acid. L-Valine + 2-Oxoglutarate <=> 3-Methyl-2-oxobutanoic acid + L-Glutamate (R01214, EC 2.6.1.42). Catalysed by branched-chain amino acid aminotransferase: BCAT1.
* (R)-3-Amino-2-methylpropanoate <=> 2-Methyl-3-oxopropanoate. (R)-3-Amino-2-methylpropanoate + Pyruvate <=> 2-Methyl-3-oxopropanoate + L-Alanine (R02050, EC 2.6.1.40). Catalysed by alanine-glyoxylate transaminase / (R)-3-amino-2-methylpropionate-pyruvate transaminase: AGXT2 (104337752).
* 2-Methyl-3-oxopropanoate => Propanoyl-CoA. 2-Methyl-3-oxopropanoate + CoA + NAD+ <=> Propanoyl-CoA + CO2 + NADH + H+ (R00922, EC 1.2.1.27). Catalysed by malonate-semialdehyde dehydrogenase (acetylating) / methylmalonate-semialdehyde dehydrogenase: ALDH6A1 (104333614).
* L-Isoleucine => (S)-3-Methyl-2-oxopentanoic acid. L-Isoleucine + H2O + Oxygen <=> (S)-3-Methyl-2-oxopentanoic acid + Ammonia + Hydrogen peroxide (R02197, EC 1.4.3.2). Catalysed by L-amino-acid oxidase: IL4I1 (104328438).
* L-Isoleucine <=> (S)-3-Methyl-2-oxopentanoic acid. L-Isoleucine + 2-Oxoglutarate <=> (S)-3-Methyl-2-oxopentanoic acid + L-Glutamate (R02199, EC 2.6.1.42). Catalysed by branched-chain amino acid aminotransferase: BCAT1.
* L-3-Aminoisobutanoate <=> (S)-Methylmalonate semialdehyde. L-3-Aminoisobutanoate + 2-Oxoglutarate <=> (S)-Methylmalonate semialdehyde + L-Glutamate (R04188, EC 2.6.1.22). Catalysed by 4-aminobutyrate aminotransferase / (S)-3-amino-2-methylpropionate transaminase: ABAT (104330991).

## Modules complete in this genome
* Propanoyl-CoA metabolism, propanoyl-CoA => succinyl-CoA (M00741)
